DTDP-L-rhamnose biosynthesis in Candidatus Afipia apatlaquensis

Class: Carbohydrate biosynthesis. Proteins placed by automatic annotation (unreviewed entries).

Member: dTDP-4-dehydrorhamnose 3,5-epimerase (EC 5.1.3.13). Genes: rfbC (G4V63_02470, A0A7C9RD01)
  dTDP-4-dehydro-6-deoxy-alpha-D-glucose = dTDP-4-dehydro-beta-L-rhamnose [RHEA:16969]
Member: dTDP-4-dehydrorhamnose reductase (EC 1.1.1.133). Genes: rfbD (G4V63_02480, A0A7C9RDI7)
  dTDP-beta-L-rhamnose + NADP(+) = dTDP-4-dehydro-beta-L-rhamnose + NADPH + H(+) [RHEA:21796]
